N(7)-methylguanine-tRNA biosynthesis in Sphingopyxis flava

Class: tRNA modification. Proteins placed by automatic annotation (unreviewed entries).

Member: tRNA (guanine(46)-N(7))-methyltransferase (EC 2.1.1.33). Genes: trmB (SAMN06295937_100474, A0A1T5AP94)
  guanosine(46) in tRNA + S-adenosyl-L-methionine = N(7)-methylguanosine(46) in tRNA + S-adenosyl-L-homocysteine [RHEA:42708]
